A KEGG organism pathway
Organism: Streptomyces aquilus (Prokaryotes > Bacteria > Actinomycetota > Streptomyces)
Projected from a reference pathway through KEGG orthologs, so not all of it need apply to this organism.

Reaction sequence 1:
1. UDP => dUDP. dUDP + Thioredoxin disulfide + H2O <=> Thioredoxin + UDP (R02018, EC 1.17.4.1). Catalysed by ribonucleoside-diphosphate reductase alpha chain: EJC51_32165, EJC51_35130; ribonucleoside-diphosphate reductase beta chain: EJC51_32160.
2. dUDP <=> dUTP. ATP + dUDP <=> ADP + dUTP (R02331, EC 2.7.4.6). Catalysed by nucleoside-diphosphate kinase: EJC51_17215.
3. dUTP => dUMP. dUTP + H2O <=> dUMP + Diphosphate (R02100, EC 3.6.1.23). Catalysed by dUTP diphosphatase: EJC51_35460.
4. dUMP => dTMP. 5,10-Methylenetetrahydrofolate + dUMP + NADPH + H+ <=> Tetrahydrofolate + dTMP + NADP+ (R06613, EC 2.1.1.148). Catalysed by thymidylate synthase (FAD): EJC51_34790.
5. dTMP => dTDP. ATP + dTMP <=> ADP + dTDP (R02094, EC 2.7.4.9). Catalysed by dTMP kinase: EJC51_27030.
6. dTDP <=> dTTP. ATP + dTDP <=> ADP + dTTP (R02093, EC 2.7.4.6). Catalysed by nucleoside-diphosphate kinase: EJC51_17215.

Reaction sequence 2:
1. UMP <=> UDP. ATP + UMP <=> ADP + UDP (R00158, EC 2.7.4.22). Catalysed by uridylate kinase: EJC51_34335.
2. UDP <=> UTP. ATP + UDP <=> ADP + UTP (R00156, EC 2.7.4.6). Catalysed by nucleoside-diphosphate kinase: EJC51_17215.
3. UTP => CTP. ATP + UTP + Ammonia <=> ADP + Orthophosphate + CTP (R00571, EC 6.3.4.2). Catalysed by CTP synthase: EJC51_11890. Alternatively: ATP + UTP + L-Glutamine + H2O <=> ADP + Orthophosphate + CTP + L-Glutamate (R00573, EC 6.3.4.2). Catalysed by CTP synthase: EJC51_11890.
4. CTP <=> CDP. ATP + CDP <=> ADP + CTP (R00570, EC 2.7.4.6). Catalysed by nucleoside-diphosphate kinase: EJC51_17215.

Reaction sequence 3:
1. ADP => dADP. dADP + Thioredoxin disulfide + H2O <=> Thioredoxin + ADP (R02017, EC 1.17.4.1). Catalysed by ribonucleoside-diphosphate reductase alpha chain: EJC51_32165, EJC51_35130; ribonucleoside-diphosphate reductase beta chain: EJC51_32160.
2. dADP => dATP. ATP + dADP <=> ADP + dATP (R01137, EC 2.7.4.6). Catalysed by nucleoside-diphosphate kinase: EJC51_17215.
3. New starting compound: GDP => dGDP. dGDP + Thioredoxin disulfide + H2O <=> GDP + Thioredoxin (R02019, EC 1.17.4.1). Catalysed by ribonucleoside-diphosphate reductase alpha chain: EJC51_32165, EJC51_35130; ribonucleoside-diphosphate reductase beta chain: EJC51_32160.
4. dGDP => dGTP. ATP + dGDP <=> ADP + dGTP (R01857, EC 2.7.4.6). Catalysed by nucleoside-diphosphate kinase: EJC51_17215.
5. New starting compound: CDP => dCDP. dCDP + Thioredoxin disulfide + H2O <=> Thioredoxin + CDP (R02024, EC 1.17.4.1). Catalysed by ribonucleoside-diphosphate reductase alpha chain: EJC51_32165, EJC51_35130; ribonucleoside-diphosphate reductase beta chain: EJC51_32160.
6. dCDP <=> dCTP. ATP + dCDP <=> ADP + dCTP (R02326, EC 2.7.4.6). Catalysed by nucleoside-diphosphate kinase: EJC51_17215.
7. New starting compound: UDP => dUDP. Reaction R02018 (EJC51_32165, EJC51_35130, EJC51_32160), as in step 1 of reaction sequence 1.
8. dUDP <=> dUTP. Reaction R02331 (EJC51_17215), as in step 2 of reaction sequence 1.

Reaction sequence 4:
1. L-Glutamine => Carbamoyl phosphate. 2 ATP + L-Glutamine + HCO3- + H2O <=> 2 ADP + Orthophosphate + L-Glutamate + Carbamoyl phosphate (R00575, EC 6.3.5.5). Catalysed by carbamoyl-phosphate synthase large subunit: EJC51_00200, EJC51_09970, EJC51_47345; carbamoyl-phosphate synthase small subunit: EJC51_09975.
2. Carbamoyl phosphate => N-Carbamoyl-L-aspartate. Carbamoyl phosphate + L-Aspartate <=> Orthophosphate + N-Carbamoyl-L-aspartate (R01397, EC 2.1.3.2). Catalysed by aspartate carbamoyltransferase catalytic subunit: EJC51_09990.
3. N-Carbamoyl-L-aspartate <=> (S)-Dihydroorotate. (S)-Dihydroorotate + H2O <=> N-Carbamoyl-L-aspartate (R01993, EC 3.5.2.3). Catalysed by dihydroorotase: EJC51_09985.
4. (S)-Dihydroorotate <=> Orotate. (S)-Dihydroorotate + Quinone <=> Orotate + Hydroquinone (R01868, EC 1.3.5.2). Catalysed by dihydroorotate dehydrogenase: EJC51_09965.
5. Orotate + 5-Phospho-alpha-D-ribose 1-diphosphate <=> Orotidine 5'-phosphate. Orotidine 5'-phosphate + Diphosphate <=> Orotate + 5-Phospho-alpha-D-ribose 1-diphosphate (R01870, EC 2.4.2.10). Catalysed by orotate phosphoribosyltransferase: EJC51_26365.
6. Orotidine 5'-phosphate => UMP. Orotidine 5'-phosphate <=> UMP + CO2 (R00965, EC 4.1.1.23). Catalysed by orotidine-5'-phosphate decarboxylase: pyrF (EJC51_09960).

Reaction sequence 5 (genes listed for only part of it):
1. Uracil <=> 5,6-Dihydrouracil. Reaction R00978 or R00977. No gene is listed for this step.
2. 5,6-Dihydrouracil <=> 3-Ureidopropionate. 5,6-Dihydrouracil + H2O <=> 3-Ureidopropionate (R02269, EC 3.5.2.2). Catalysed by dihydropyrimidinase: hydA (EJC51_37675).
3. 3-Ureidopropionate => beta-Alanine. 3-Ureidopropionate + H2O <=> beta-Alanine + CO2 + Ammonia (R00905, EC 3.5.1.6). Catalysed by beta-ureidopropionase: EJC51_37655, EJC51_37670; beta-ureidopropionase / N-carbamoyl-L-amino-acid hydrolase: EJC51_20940.
4. New starting compound: Thymine <=> (R)-5,6-Dihydrothymine. Reaction R01415 or R11026. No gene is listed for this step.
5. (R)-5,6-Dihydrothymine <=> (R)-3-Ureidoisobutyrate. (R)-5,6-Dihydrothymine + H2O <=> (R)-3-Ureidoisobutyrate (R03055, EC 3.5.2.2). Catalysed by dihydropyrimidinase: hydA.
6. (R)-3-Ureidoisobutyrate => (R)-3-Amino-2-methylpropanoate. (R)-3-Ureidoisobutyrate + H2O <=> (R)-3-Amino-2-methylpropanoate + CO2 + Ammonia (R04666, EC 3.5.1.6). Catalysed by beta-ureidopropionase: EJC51_37655, EJC51_37670; beta-ureidopropionase / N-carbamoyl-L-amino-acid hydrolase: EJC51_20940.

Further reactions:
3-Oxopropanoate => 3-Hydroxypropanoate. 3-Hydroxypropanoate + NADP+ <=> 3-Oxopropanoate + NADPH + H+ (R09289, EC 1.1.1.-). Catalysed by 3-hydroxy acid dehydrogenase / malonic semialdehyde reductase: EJC51_29475.
Uracil => UMP. UMP + Diphosphate <=> Uracil + 5-Phospho-alpha-D-ribose 1-diphosphate (R00966, EC 2.4.2.9). Catalysed by uracil phosphoribosyltransferase: EJC51_24065; pyrimidine operon attenuation protein / uracil phosphoribosyltransferase: pyrR (EJC51_09995).
UMP => Uridine. UMP + H2O <=> Uridine + Orthophosphate (R00963, EC 3.1.3.5). Catalysed by 5'-nucleotidase: EJC51_23450; 5'-nucleotidase: EJC51_19515.
Uridine => UMP. ATP + Uridine <=> ADP + UMP (R00964, EC 2.7.1.48). Catalysed by uridine kinase: EJC51_30420.
Uracil <=> Pseudouridine 5'-phosphate. Uracil + D-Ribose 5-phosphate <=> Pseudouridine 5'-phosphate + H2O (R01055, EC 4.2.1.70). Catalysed by pseudouridylate synthase: EJC51_13100, EJC51_24895.
Uridine => UMP. UTP + Uridine <=> UDP + UMP (R00967). Catalysed by uridine kinase: EJC51_30420.
Uridine => UMP. GTP + Uridine <=> GDP + UMP (R00968, EC 2.7.1.48). Catalysed by uridine kinase: EJC51_30420.
Uridine => UMP. ITP + Uridine <=> IDP + UMP (R00970). Catalysed by uridine kinase: EJC51_30420.
Uridine <=> Uracil. Uridine + Orthophosphate <=> Uracil + alpha-D-Ribose 1-phosphate (R01876, EC 2.4.2.3). Catalysed by uridine phosphorylase: EJC51_11080.
Uridine => UMP. dGTP + Uridine <=> dGDP + UMP (R01880). Catalysed by uridine kinase: EJC51_30420.
Uridine => UMP. dTTP + Uridine <=> dTDP + UMP (R02097). Catalysed by uridine kinase: EJC51_30420.
Uridine => UMP. dCTP + Uridine <=> dCDP + UMP (R02327). Catalysed by uridine kinase: EJC51_30420.
Uridine => UMP. dUTP + Uridine <=> dUDP + UMP (R02332). Catalysed by uridine kinase: EJC51_30420.
dUMP => dUDP. ATP + dUMP <=> ADP + dUDP (R02098, EC 2.7.4.9). Catalysed by dTMP kinase: EJC51_27030.
dUMP => Deoxyuridine. dUMP + H2O <=> Deoxyuridine + Orthophosphate (R02102, EC 3.1.3.5). Catalysed by 5'-nucleotidase: EJC51_23450; 5'-nucleotidase: EJC51_19515.
Deoxyuridine => dUMP. ATP + Deoxyuridine <=> ADP + dUMP (R02099, EC 2.7.1.21). Catalysed by thymidine kinase: EJC51_35375.
Deoxyuridine <=> Uracil. Deoxyuridine + Orthophosphate <=> Uracil + 2-Deoxy-D-ribose 1-phosphate (R02484, EC 2.4.2.3, 2.4.2.4). Catalysed by uridine phosphorylase: EJC51_11080; thymidine phosphorylase: EJC51_30335.
dTMP => Thymidine. dTMP + H2O <=> Thymidine + Orthophosphate (R01569, EC 3.1.3.5). Catalysed by 5'-nucleotidase: EJC51_23450; 5'-nucleotidase: EJC51_19515.
Thymidine => dTMP. ATP + Thymidine <=> ADP + dTMP (R01567, EC 2.7.1.21). Catalysed by thymidine kinase: EJC51_35375.
Thymidine <=> Thymine + 2-Deoxy-D-ribose 1-phosphate. Thymidine + Orthophosphate <=> Thymine + 2-Deoxy-D-ribose 1-phosphate (R01570, EC 2.4.2.4). Catalysed by thymidine phosphorylase: EJC51_30335.
Cytosine => Uracil. Cytosine + H2O <=> Uracil + Ammonia (R00974, EC 3.5.4.1). Catalysed by cytosine/creatinine deaminase: EJC51_28875; cytosine/creatinine deaminase: EJC51_28080.
Cytidine => CMP. ATP + Cytidine <=> ADP + CMP (R00513, EC 2.7.1.48). Catalysed by uridine kinase: EJC51_30420.
CMP => Cytidine. CMP + H2O <=> Cytidine + Orthophosphate (R00511, EC 3.1.3.5). Catalysed by 5'-nucleotidase: EJC51_23450; 5'-nucleotidase: EJC51_19515.
Cytidine => CMP. UTP + Cytidine <=> UDP + CMP (R00516). Catalysed by uridine kinase: EJC51_30420.
CMP <=> CDP. ATP + CMP <=> ADP + CDP (R00512, EC 2.7.4.25). Catalysed by CMP/dCMP kinase: EJC51_11785.
dCMP => Deoxycytidine. dCMP + H2O <=> Deoxycytidine + Orthophosphate (R01664, EC 3.1.3.5). Catalysed by 5'-nucleotidase: EJC51_23450; 5'-nucleotidase: EJC51_19515.
dCMP <=> dCDP. ATP + dCMP <=> ADP + dCDP (R01665, EC 2.7.4.25). Catalysed by CMP/dCMP kinase: EJC51_11785.
2'-Deoxy-5-hydroxymethylcytidine-5'-diphosphate => 2'-Deoxy-5-hydroxymethylcytidine-5'-triphosphate. 2'-Deoxy-5-hydroxymethylcytidine-5'-diphosphate + ATP <=> 2'-Deoxy-5-hydroxymethylcytidine-5'-triphosphate + ADP (R00139, EC 2.7.4.6). Catalysed by nucleoside-diphosphate kinase: EJC51_17215.
Deoxycytidine => Deoxyuridine. Deoxycytidine + H2O <=> Deoxyuridine + Ammonia (R02485, EC 3.5.4.5). Catalysed by cytidine deaminase: EJC51_30330, EJC51_42945.
dCTP => dUTP. dCTP + H2O <=> dUTP + Ammonia (R02325, EC 3.5.4.13). Catalysed by dCTP deaminase: EJC51_26145, EJC51_46780, dcd (EJC51_46785).
Cytidine => CMP. GTP + Cytidine <=> GDP + CMP (R00517, EC 2.7.1.48). Catalysed by uridine kinase: EJC51_30420.
Cytidine => CMP. dATP + Cytidine <=> dADP + CMP (R01548). Catalysed by uridine kinase: EJC51_30420.
Cytidine => Uridine. Cytidine + H2O <=> Uridine + Ammonia (R01878, EC 3.5.4.5). Catalysed by cytidine deaminase: EJC51_30330, EJC51_42945.
Cytidine => CMP. dGTP + Cytidine <=> dGDP + CMP (R02091). Catalysed by uridine kinase: EJC51_30420.
Cytidine => CMP. dCTP + Cytidine <=> dCDP + CMP (R02371). Catalysed by uridine kinase: EJC51_30420.
Cytidine => CMP. dUTP + Cytidine <=> dUDP + CMP (R02372). Catalysed by uridine kinase: EJC51_30420.
5-Methylcytosine => Thymine. 5-Methylcytosine + H2O <=> Thymine + Ammonia (R01411, EC 3.5.4.1). Catalysed by cytosine/creatinine deaminase: EJC51_28875; cytosine/creatinine deaminase: EJC51_28080.
2',3'-Cyclic UMP => 3'-UMP. 2',3'-Cyclic UMP + H2O <=> 3'-UMP (R03538, EC 3.1.4.16). Catalysed by 2',3'-cyclic-nucleotide 2'-phosphodiesterase / 3'-nucleotidase: EJC51_13560, EJC51_26555.
3'-UMP => Uridine. 3'-UMP + H2O <=> Uridine + Orthophosphate (R01877, EC 3.1.3.6). Catalysed by 2',3'-cyclic-nucleotide 2'-phosphodiesterase / 3'-nucleotidase: EJC51_13560, EJC51_26555.
2',3'-Cyclic CMP => 3'-CMP. 2',3'-Cyclic CMP + H2O <=> 3'-CMP (R03929, EC 3.1.4.16). Catalysed by 2',3'-cyclic-nucleotide 2'-phosphodiesterase / 3'-nucleotidase: EJC51_13560, EJC51_26555.
3'-CMP => Cytidine. 3'-CMP + H2O <=> Cytidine + Orthophosphate (R02370, EC 3.1.3.6). Catalysed by 2',3'-cyclic-nucleotide 2'-phosphodiesterase / 3'-nucleotidase: EJC51_13560, EJC51_26555.

This pathway is Pyrimidine metabolism - Streptomyces aquilus.
KEGG pathway saqu00240
Class: Metabolism > Nucleotide metabolism

Modules complete in this genome:
Pyrimidine ribonucleotide biosynthesis, UMP => UDP/UTP,CDP/CTP (M00052)
Deoxyribonucleotide biosynthesis, ADP/GDP/CDP/UDP => dATP/dGTP/dCTP/dUTP (M00053)
Pyrimidine deoxyribonucleotide biosynthesis, UDP => dTTP (M00938)
